One subsystem of EMBL GEMs Alicyclobacillus herbarius DSM 13609, a genome-scale metabolic model of Alicyclobacillus herbarius DSM 13609: 6 reactions and 7 genes.
The model file names no subsystems; reactions are grouped by the subsystem or pathway that their identifiers have in BiGG, VMH, KEGG or MetaCyc, so a group may be only a fragment of its pathway.

1. Acetyl CoA C acyltransferase  decanoyl CoA, EC 2.3.1.16
   Acetyl-CoA + Decanoyl CoA <=> 3-Oxododecanoyl-CoA + CoA  (cytosol)
   Genes: WP_026962389.1

2. Acetyl CoA C acyltransferase  dodecanoyl CoA
   Acetyl-CoA + Dodecanoyl CoA n C120CoA <=> 3-Oxotetradecanoyl-CoA + CoA  (cytosol)
   Genes: WP_026962389.1

3. Acyl CoA dehydrogenase  2 methylbutnoyl CoA, EC 1.3.99.2
   O2 + 2 2-Methylbutanoyl-CoA => 2 H2O + 2 Trans-2-Methylbut-2-enoyl-CoA  (cytosol)
   Genes: WP_026960935.1 or WP_026961849.1 or WP_026962390.1

4. Acyl CoA dehydrogenase  decanoyl CoA, EC 1.1.1, 1.3.99.3
   NAD+ + Decanoyl CoA <=> Trans-Dec-2-enoyl-CoA + H+ + NADH  (cytosol)
   Genes: WP_026963007.1 or WP_026963008.1

5. Acyl CoA dehydrogenase  dodecanoyl CoA
   NAD+ + Dodecanoyl CoA n C120CoA <=> H+ + NADH + Trans Dodec 2 enoyl CoA  (cytosol)
   Genes: WP_026963007.1 or WP_026963008.1

6. 3 hydroxyacyl CoA dehydrogenase
   NAD+ + 3-Hydroxy-2-methylpropanoate => H+ + NADH + S Methylmalonate semialdehyde  (cytosol)
   Genes: WP_026962388.1

Subsystem: Lipids